3',5'-cyclic AMP degradation in Crotalus adamanteus

Class: Purine metabolism. Proteins placed by automatic annotation (unreviewed entries).

Sub-pathway: AMP from 3',5'-cyclic AMP
Step 1 of 1: 3',5'-cyclic-AMP phosphodiesterase (EC 3.1.4.53). Genes: J3SE37, A0A0F7ZBV0
  3',5'-cyclic AMP + H2O = AMP + H(+) [RHEA:25277]
